Chlorella Ohadii GEM (fayazsoleymani/c_ohadii_GEM): pyridine nucleotide cycling (plants)
Organism: Chlorella ohadii
6 reactions and 9 genes.
The model file names no subsystems; reactions are grouped by the subsystem or pathway that their identifiers have in BiGG, VMH, KEGG or MetaCyc, so a group may be only a fragment of its pathway.

1. glutamine-dependent NAD(+) synthetase;NAD+ synthetase, glutamine dependent;NAD synthetase (glutamine dependent);glutamine-dependent NAD synthase (NAD-SYNTH-GLN-RXN), EC 6.3.5.1
   nicotinate adenine dinucleotide + H2O + ATP + L-glutamine → AMP + NAD+ + diphosphate + H+ + L-glutamate  (cytoplasm)
   Genes: KAI7835944.1

2. NMN 5'-nucleotidase;beta-nicotinamide D-ribonucleotide phosphohydrolase (RXN-5841), EC 3.1.3.5
   beta-nicotinamide D-ribonucleotide + H2O → 1-(beta-D ribofuranosyl)nicotinamide + phosphate  (cytoplasm)
   Genes: KAI7841826.1 or KAI7843965.1

3. nicotinamide ribose nucleosidase (RXN-8441), EC 3.2.2.3
   1-(beta-D ribofuranosyl)nicotinamide + H2O → D-Ribofuranose + nicotinamide + H+  (cytoplasm)
   Genes: KAI7841493.1 or KAI7845743.1

4. nicotinamidase;nicotinamide amidase (NICOTINAMID-RXN), EC 3.5.1.19
   nicotinamide [cytoplasm] + H2O [cytoplasm] + 4.4276e-06 prot_KAI7840670.1 [0] → ammonium [cytoplasm] + nicotinate [cytoplasm]
   Genes: KAI7839868.1

5. nicotinamide mononucleotide adenylyltransferase;nicotinate mononucleotide adenylyltransferase;nicotinate nucleotide adenylyltransferase;nicotinate-mononucleotide adenylyltransferase (arm_NICONUCADENYLYLTRAN-RXN), EC 2.7.7.18
   ATP [mitochondrion] + H+ [mitochondrion] + beta-nicotinate D-ribonucleotide [mitochondrion] → pmet_NICONUCADENYLYLTRAN-RXN [0]
   Genes: KAI7842112.1 or KAI7842113.1

6. NAD pyrophosphatase;NADH pyrophosphatase (NADPYROPHOSPHAT-RXN), EC 3.6.1.22
   H2O [mitochondrion] + NAD+ [mitochondrion] + 8.27638e-05 prot_KAI7842552.1 [0] → 2 H+ [mitochondrion] + AMP [mitochondrion] + beta-nicotinamide D-ribonucleotide [mitochondrion]
   Genes: KAI7840059.1

Genes: KAI7835944.1, KAI7839868.1, KAI7841826.1, KAI7843965.1, KAI7842112.1, KAI7842113.1, KAI7840059.1, KAI7841493.1, KAI7845743.1